(R)-pantothenate biosynthesis in Litoreibacter roseus

Class: Cofactor biosynthesis. Proteins placed by automatic annotation (unreviewed entries).

Sub-pathway: (R)-pantoate from 3-methyl-2-oxobutanoate
Step 1 of 2: 3-methyl-2-oxobutanoate hydroxymethyltransferase (EC 2.1.2.11). Genes: panB3 (KIN_04460, A0A6N6JDU0)
  (6R)-5,10-methylene-5,6,7,8-tetrahydrofolate + 3-methyl-2-oxobutanoate + H2O = 2-dehydropantoate + (6S)-5,6,7,8-tetrahydrofolate [RHEA:11824]
Step 2 of 2: 2-dehydropantoate 2-reductase (EC 1.1.1.169). Genes: KIN_31640 (A0A6N6JJQ8)
  (R)-pantoate + NADP(+) = 2-dehydropantoate + NADPH + H(+) [RHEA:16233]

Sub-pathway: (R)-pantothenate from (R)-pantoate and beta-alanine
Step 1 of 1: pantoate--beta-alanine ligase (AMP-forming) (EC 6.3.2.1). Genes: panC (KIN_04670, A0A6N6JAX4)
  (R)-pantoate + beta-alanine + ATP = (R)-pantothenate + AMP + diphosphate + H(+) [RHEA:10912]
